Organism: Marivibrio halodurans. Proteins placed by automatic annotation (unreviewed entries).

Sub-pathway: heme A from heme O
Step 1 of 1: heme a synthase (EC 1.17.99.9). Genes: ctaA (KAJ83_06430, A0A8J7RXM5)
  Fe(II)-heme o + 2 A + H2O = Fe(II)-heme a + 2 AH2 [RHEA:63388]

Pathway: heme A biosynthesis (porphyrin-containing compound metabolism) in Marivibrio halodurans.
